AMP biosynthesis via de novo pathway in Paraprevotella xylaniphila YIT 11841

Class: Purine metabolism. Proteins placed by automatic annotation (unreviewed entries).

Sub-pathway: AMP from IMP
Step 1 of 2: adenylosuccinate synthase (EC 6.3.4.4). Genes: purA (HMPREF9442_01659, F3QTZ0)
  IMP + L-aspartate + GTP = N(6)-(1,2-dicarboxyethyl)-AMP + GDP + phosphate + 2 H(+) [RHEA:15753]
Step 2 of 2: adenylosuccinate lyase (EC 4.3.2.2). Genes: HMPREF9442_01021 (F3QS66)
  (2S)-2-[5-amino-1-(5-phospho-beta-D-ribosyl)imidazole-4-carboxamido]succinate = 5-amino-1-(5-phospho-beta-D-ribosyl)imidazole-4-carboxamide + fumarate [RHEA:23920]
  N(6)-(1,2-dicarboxyethyl)-AMP = fumarate + AMP [RHEA:16853]
